Alanine and aspartate metabolism in Lactobacillus rhamnosus ERR1203919
Subsystem of AGORA2 Lactobacillus rhamnosus ERR1203919, a genome-scale metabolic model of Lactobacillus rhamnosus ERR1203919, version 2.01. It holds 7 reactions and 7 genes.
Reactions are grouped by the subsystem they have in other AGORA2 strains.

reaction | equation | compartment | EC | gene rule | PMID
ALAR: Alanine Racemase | L-alanine ⇌ D-alanine | cytoplasm | 5.1.1.1 | ERR1203919.contigs.RAST.CDS.1998 | -
ALAALA: D-alanine--D-alanine ligase (EC 6.3.2.4) | 2 D-alanine + ATP → ADP + D-Alanyl-D-alanine + H+ + phosphate | cytoplasm | 6.3.2.4 | - | -
r0127: L-Asparagine Amidohydrolase / Cyanoamino Acid Metabolism / Nitrogen Metabolism Ec:3.5.1.1 Ec:3.5.1.38 | L-asparagine + H2O → L-aspartate + Ammonium | cytoplasm | 3.5.1.38 | ERR1203919.contigs.RAST.CDS.509 | -
ARGSS: Argininosuccinate Synthase | L-aspartate + ATP + L-citrulline → AMP + N(omega)-(L-Arginino)succinate + H+ + Diphosphate | cytoplasm | 6.3.4.5 | ERR1203919.contigs.RAST.CDS.1286 | -
ARGSL: Argininosuccinate Lyase | N(omega)-(L-Arginino)succinate ⇌ L-arginine + Fumarate | cytoplasm | 4.3.2.1 | ERR1203919.contigs.RAST.CDS.1287 | -
ASPT: L-aspartase | L-aspartate → Fumarate + Ammonium | cytoplasm | 4.3.1.1 | ERR1203919.contigs.RAST.CDS.1339 | -
ASPTA: Aspartate Transaminase | 2-Oxoglutarate + L-aspartate ⇌ L-glutamate + Oxaloacetate | cytoplasm | 2.6.1.1 | ERR1203919.contigs.RAST.CDS.2936 or ERR1203919.contigs.RAST.CDS.2402 | -

Genes: ERR1203919.contigs.RAST.CDS.1998, ERR1203919.contigs.RAST.CDS.1287, ERR1203919.contigs.RAST.CDS.1286, ERR1203919.contigs.RAST.CDS.1339, ERR1203919.contigs.RAST.CDS.2936, ERR1203919.contigs.RAST.CDS.2402, ERR1203919.contigs.RAST.CDS.509